A KEGG organism pathway
Organism: Fervidicoccus fontis (Prokaryotes > Archaea > Thermoproteota > Fervidicoccus)
The steps and any description are KEGG's general ones. This genome's genes are matched to them by orthology.

[Reactions]
- 2-Oxoadipate => Glutaryl-CoA. 2-Oxoadipate + CoA + NAD+ <=> Glutaryl-CoA + CO2 + NADH + H+ (R01933, EC 1.2.1.-). Catalysed by dihydrolipoyl dehydrogenase: FFONT_0888.
- Acetoacetyl-CoA => Acetyl-CoA. 2 Acetyl-CoA <=> CoA + Acetoacetyl-CoA (R00238, EC 2.3.1.9). Catalysed by acetyl-CoA C-acetyltransferase: FFONT_0606, FFONT_0320.

Name of this pathway: Tryptophan metabolism - Fervidicoccus fontis
KEGG pathway ffo00380
Class: Metabolism > Amino acid metabolism
